Ubiquitin mediated proteolysis - Aristolochia californica
KEGG pathway acak04120
Organism: Aristolochia californica (Eukaryotes > Plants > other Core angiosperms > Birthwort family)
The steps and any description are KEGG's general ones. This genome's genes are matched to them by orthology.
Only part of this genome's gene assignments is listed here.
Class: Genetic Information Processing > Folding, sorting and degradation

Protein ubiquitination plays an important role in eukaryotic cellular processes. It mainly functions as a signal for 26S proteasome dependent protein degradation. The addition of ubiquitin to proteins being degraded is performed by a reaction cascade consisting of three enzymes, named E1 (ubiquitin activating enzyme), E2 (ubiquitin conjugating enzyme), and E3 (ubiquitin ligase). Each E3 has specificity to its substrate, or proteins to be targeted by ubiquitination. Many E3s are discovered in eukaryotes and they are classified into four types: HECT type, U-box type, single RING-finger type, and multi-subunit RING-finger type. Multi-subunit RING-finger E3s are exemplified by cullin-Rbx E3s and APC/C. They consist of a RING-finger-containing subunit (RBX1 or RBX2) that functions to bind E2s, a scaffold-like cullin molecule, adaptor proteins, and a target recognizing subunit that binds substrates.

## Genes
* 137948378: ubiquitin-ribosomal protein eL40 fusion protein [K02927]
* 137938494: S-phase kinase-associated protein 1 [K03094]
* 137938742: S-phase kinase-associated protein 1 [K03094]
* 137943876: S-phase kinase-associated protein 1 [K03094]
* 137944538: S-phase kinase-associated protein 1 [K03094]
* 137944898: S-phase kinase-associated protein 1 [K03094]
* 137951116: S-phase kinase-associated protein 1 [K03094]
* 137958689: S-phase kinase-associated protein 1 [K03094]
* 137963483: S-phase kinase-associated protein 1 [K03094]
* 137955562: cullin 1 [K03347]
* 137958772: cullin 1 [K03347]
* 137959103: anaphase-promoting complex subunit 1 [K03348]
* 137951412: anaphase-promoting complex subunit 2 [K03349]
* 137949785: anaphase-promoting complex subunit 4 [K03351]
* 137951678: anaphase-promoting complex subunit 5 [K03352]
* 137956704: anaphase-promoting complex subunit 6 [K03353]
* 137956321: anaphase-promoting complex subunit 7 [K03354]
* 137934616: anaphase-promoting complex subunit 8 [K03355]
* 137953617: anaphase-promoting complex subunit 11 [K03358]
* 137934402: cell division cycle 20, cofactor of APC complex [K03363]
* 137947958: B-type cell cycle switch protein ccs52A-like [K03364]
* 137965689: protein FIZZY-RELATED 3-like isoform X1 [K03364]
* 137956440: E3 ubiquitin-protein ligase RBX1 [K03868; EC 2.3.2.32]
* 137959059: E3 ubiquitin-protein ligase RBX1 [K03868; EC 2.3.2.32]
* 137950780: F-box protein SKP2B-like [K03875]
* 137933903: E3 ubiquitin-protein ligase SINAT2-like [K04506; EC 2.3.2.27]
* 137955544: E3 ubiquitin-protein ligase DIS1-like [K04506; EC 2.3.2.27]
* 137955961: E3 ubiquitin-protein ligase SINAT2-like [K04506; EC 2.3.2.27]
* 137955778: ubiquitin-conjugating enzyme E2 J2 [K04554; EC 2.3.2.23]
* 137959919: ubiquitin-conjugating enzyme E2 J2 [K04554; EC 2.3.2.23]
* 137953247: ubiquitin-conjugating enzyme E2 27-like [K04649; EC 2.3.2.23]
* 137963616: ubiquitin-conjugating enzyme E2 27-like [K04649; EC 2.3.2.23]
* 137962919: E3 SUMO-protein ligase PIAS1 [K04706; EC 2.3.2.-]
* 137936038: ubiquitin-conjugating enzyme E2 D [K06689; EC 2.3.2.23]
* 137936375: ubiquitin-conjugating enzyme E2 D [K06689; EC 2.3.2.23]
* 137938192: ubiquitin-conjugating enzyme E2 D [K06689; EC 2.3.2.23]
* 137940192: ubiquitin-conjugating enzyme E2 D [K06689; EC 2.3.2.23]
* 137941813: ubiquitin-conjugating enzyme E2 D [K06689; EC 2.3.2.23]
* 137942847: ubiquitin-conjugating enzyme E2 D [K06689; EC 2.3.2.23]
* 137944012: ubiquitin-conjugating enzyme E2 D [K06689; EC 2.3.2.23]
* 137962466: ubiquitin-conjugating enzyme E2 D [K06689; EC 2.3.2.23]
* 137965504: ubiquitin-conjugating enzyme E2 D [K06689; EC 2.3.2.23]
* 137965952: ubiquitin-conjugating enzyme E2 D [K06689; EC 2.3.2.23]
* 137934953: polyubiquitin-like [K08770]
* 137947850: polyubiquitin [K08770]
* 137945937: STIP1 homology and U-box containing protein 1 [K09561; EC 2.3.2.27]
* 137950777: STIP1 homology and U-box containing protein 1 [K09561; EC 2.3.2.27]
* 137966025: DNA damage-binding protein 2 [K10140]
* 137957366: DNA excision repair protein ERCC-8 [K10570]
* 137954702: de-etiolated-1 [K10571]
* 137952159: ubiquitin-conjugating enzyme E2 1-like [K10573; EC 2.3.2.23]
* 137934578: ubiquitin-conjugating enzyme E2 G1 [K10575; EC 2.3.2.23]
* 137966394: ubiquitin-conjugating enzyme E2 G1 [K10575; EC 2.3.2.23]
* 137949952: ubiquitin-conjugating enzyme E2 5-like isoform X1 [K10576; EC 2.3.2.23]
* 137956605: ubiquitin-conjugating enzyme E2 J1 [K10578; EC 2.3.2.23]
* 137959839: ubiquitin-conjugating enzyme E2 J1 [K10578; EC 2.3.2.23]
* 137960434: ubiquitin-conjugating enzyme E2 N [K10580; EC 2.3.2.23]
* 137946354: ubiquitin-protein ligase E3 B [K10588; EC 2.3.2.26]
* 137955388: ubiquitin-protein ligase E3 C [K10589; EC 2.3.2.26]
* 137936366: E3 ubiquitin-protein ligase UPL1-like isoform X1 [K10592; EC 2.3.2.26]
* 137951746: ubiquitin conjugation factor E4 B [K10597; EC 2.3.2.27]
* 137953177: peptidyl-prolyl cis-trans isomerase CYP65-like [K10598; EC 5.2.1.8]
* 137934006: E3 ubiquitin-protein ligase synoviolin [K10601; EC 2.3.2.27]
* 137948205: E3 ubiquitin-protein ligase synoviolin [K10601; EC 2.3.2.27]
* 137951592: E3 ubiquitin-protein ligase FANCL [K10606; EC 2.3.2.27]
* 137951513: cullin-4-like [K10609]
* 137951448: DNA damage-binding protein 1 [K10610]
* 137963091: ubiquitin-like 1-activating enzyme E1 A [K10684; EC 6.2.1.45]
* 137947981: SUMO-activating enzyme subunit 2-like [K10685; EC 6.2.1.45]
* 137960276: NEDD8-activating enzyme E1 [K10686; EC 6.2.1.64]
* 137942499: anaphase-promoting complex subunit 13 [K12456]
* 137945265: constitutive photomorphogenesis protein 10-like isoform X1 [K20217; EC 2.3.2.23]
